MapMan bin: Vesicle trafficking > post-Golgi trafficking > vesicle tethering > TRAPP-III-complex-specific components
Species: Utricularia gibba
Database: MapMan bin assignment (PLAZA 5.0)
Identifier: 22.3.4.7
Parent bin: Vesicle trafficking > post-Golgi trafficking > vesicle tethering
Child terms with annotated genes: Vesicle trafficking > post-Golgi trafficking > vesicle tethering > TRAPP-III-complex-specific components > component TRAPPC8/TRS85 (1); Vesicle trafficking > post-Golgi trafficking > vesicle tethering > TRAPP-III-complex-specific components > component TRAPPC11 (1); Vesicle trafficking > post-Golgi trafficking > vesicle tethering > TRAPP-III-complex-specific components > component TRAPPC12 (1)

Vesicle trafficking > post-Golgi trafficking > vesicle tethering > TRAPP-III-complex-specific components > component TRAPPC8/TRS85 (1):
unitig_578.g15812

Vesicle trafficking > post-Golgi trafficking > vesicle tethering > TRAPP-III-complex-specific components > component TRAPPC11 (1):
- unitig_746.g26634

Vesicle trafficking > post-Golgi trafficking > vesicle tethering > TRAPP-III-complex-specific components > component TRAPPC12 (1):
- unitig_32.g11814
